# Predicted complex IQGAP2-SDF4
Organism: Homo sapiens
Complex Portal accession: CPX-20738

Components:
1. IQGAP2 (Ras GTPase-activating-like protein IQGAP2, UniProt Q13576)
2. SDF4 (45 kDa calcium-binding protein, UniProt Q9BRK5)

hu.MAP: huMAP3_02834.1
Evidence: machine learning method evidence used in automatic assertion (ECO:0008004)